One subsystem of AGORA2 Neisseria mucosa C102, a genome-scale metabolic model of Neisseria mucosa C102, version 2.01: 3 reactions and 4 genes.
Reactions are grouped by the subsystem they have in other AGORA2 strains.

1. Diphosphomevalonate Decarboxylase, Cytosol
   (R)-5-Diphosphomevalonate + ATP → ADP + CO2 + Isopentenyl diphosphate + phosphate  (cytoplasm)
   Genes: WP_003746322.1

2. (2E,6E)-farnesyl-diphosphate diphosphate-lyase(alpha-farnesene-forming)
   Farnesyl diphosphate ⇌ alpha-Farnesene + Diphosphate  (cytoplasm)
   Genes: WP_003748720.1 or HMPREF0604_RS08295

3. Mevalonate Kinase (ATP) Cytosol
   ATP + (R)-mevalonate → (R)-5-phosphonatomevalonate(3-) + ADP + H+  (cytoplasm)
   Genes: HMPREF0604_RS00435

Genes: WP_003746322.1, WP_003748720.1, HMPREF0604_RS08295, HMPREF0604_RS00435

Subsystem: Squalene and cholesterol synthesis